A KEGG organism pathway
Organism: Arthrobacter polaris (Prokaryotes > Bacteria > Actinomycetota > Arthrobacter)
Derived from the reference map by orthology, which does not show that the pathway is active here.
Only part of this genome's gene assignments is listed here.

Genes:
ligA (J0916_02965): NAD-dependent DNA ligase LigA [K01972; EC 6.5.1.2]
polA (J0916_07080): DNA polymerase I [K02335; EC 2.7.7.7]
pcrA (J0916_01410): DNA helicase PcrA [K03657; EC 5.6.2.4]
J0916_10785: ATP-dependent DNA helicase UvrD2 [K03657; EC 5.6.2.4]
J0916_10805: ATP-dependent helicase [K03657; EC 5.6.2.4]
uvrA (J0916_06995): excinuclease ABC subunit UvrA [K03701]
J0916_11530: excinuclease ABC subunit UvrA [K03701]
uvrB (J0916_07040): excinuclease ABC subunit B [K03702]
uvrC (J0916_06980): excinuclease ABC subunit UvrC [K03703]
mfd (J0916_02610): transcription-repair coupling factor [K03723; EC 5.6.2.4]
J0916_01265: DEAD/DEAH box helicase [K10843; EC 5.6.2.4]

The pathway described above: Nucleotide excision repair - Arthrobacter polaris
KEGG pathway apoa03420
Class: Genetic Information Processing > Replication and repair
